Polypeptide chain elongation in Lysobacter antibioticus

Class: Protein biosynthesis. Proteins placed by automatic annotation (unreviewed entries).

Other members. Genes: efp (LA76x_3296, A0A0S2FD04)
